Vesicle trafficking > post-Golgi trafficking > vesicle tethering > Golgin-mediated tethering > golgin (CASP)
Calamus simplicifolius, MapMan bin assignment (PLAZA 5.0)

Identifier: 22.3.4.10.2
Parent bin: Vesicle trafficking > post-Golgi trafficking > vesicle tethering > Golgin-mediated tethering

Genes assigned to this bin (1):
- CALSI_Maker00005931
